L-proline biosynthesis in Streptococcus pluranimalium

Class: Amino-acid biosynthesis. Proteins placed by automatic annotation (unreviewed entries).

Sub-pathway: L-glutamate 5-semialdehyde from L-glutamate
Step 1 of 2: glutamate 5-kinase (EC 2.7.2.11). Genes: proB (C0J00_01815, A0A2L0D303)
  L-glutamate + ATP = L-glutamyl 5-phosphate + ADP [RHEA:14877]
Step 2 of 2: glutamate-5-semialdehyde dehydrogenase (EC 1.2.1.41). Genes: proA (C0J00_01820, A0A2L0D289)
  L-glutamate 5-semialdehyde + phosphate + NADP(+) = L-glutamyl 5-phosphate + NADPH + H(+) [RHEA:19541]

Sub-pathway: L-proline from L-glutamate 5-semialdehyde
Step 1 of 1: pyrroline-5-carboxylate reductase (EC 1.5.1.2). Genes: proC (C0J00_00845, A0A2L0D1T7)
  L-proline + NADP(+) = (S)-1-pyrroline-5-carboxylate + NADPH + 2 H(+) [RHEA:14109]
  L-proline + NAD(+) = (S)-1-pyrroline-5-carboxylate + NADH + 2 H(+) [RHEA:14105]
